Pathway: Glycolysis / Gluconeogenesis - Halocella sp. SP3-1
KEGG pathway hals00010
Organism: Halocella sp. SP3-1 (Prokaryotes > Bacteria > Clostridia > Halocella)
Projected from a reference pathway through KEGG orthologs, so not all of it need apply to this organism.
Class: Metabolism > Carbohydrate metabolism

Glycolysis is the process of converting glucose into pyruvate and generating small amounts of ATP (energy) and NADH (reducing power). It is a central pathway that produces important precursor metabolites: six-carbon compounds of glucose-6P and fructose-6P and three-carbon compounds of glycerone-P, glyceraldehyde-3P, glycerate-3P, phosphoenolpyruvate, and pyruvate. Acetyl-CoA, another important precursor metabolite, is produced by oxidative decarboxylation of pyruvate. When the enzyme genes of this pathway are examined in completely sequenced genomes, the reaction steps of three-carbon compounds from glycerone-P to pyruvate form a conserved core module, which is found in almost all organisms and which sometimes contains operon structures in bacterial genomes. Gluconeogenesis is a synthesis pathway of glucose from noncarbohydrate precursors. It is essentially a reversal of glycolysis with minor variations of alternative paths.

Glycolysis (Embden-Meyerhof pathway), glucose => pyruvate (module M00001, complete in this genome)
1. alpha-D-Glucose => alpha-D-Glucose 6-phosphate. ATP + alpha-D-Glucose <=> ADP + alpha-D-Glucose 6-phosphate (R01786, EC 2.7.1.2). Catalysed by glucokinase: D7D81_05640. Alternatively: alpha-D-Glucose + ADP <=> alpha-D-Glucose 6-phosphate + AMP (R09085, EC 2.7.1.147). Catalysed by ADP-dependent phosphofructokinase/glucokinase: D7D81_07845.
2. alpha-D-Glucose 6-phosphate <=> D-Fructose 6-phosphate (R13199, EC 5.3.1.9). Catalysed by glucose-6-phosphate isomerase: D7D81_04235.
3. D-Fructose 6-phosphate => D-Fructose 1,6-bisphosphate. ATP + D-Fructose 6-phosphate <=> ADP + D-Fructose 1,6-bisphosphate (R00756, EC 2.7.1.11). Catalysed by 6-phosphofructokinase 1: pfkA (D7D81_17295); ATP-dependent phosphofructokinase / diphosphate-dependent phosphofructokinase: D7D81_01075, D7D81_14065. Alternatively: ADP + D-Fructose 6-phosphate <=> AMP + D-Fructose 1,6-bisphosphate (R05805, EC 2.7.1.146). Catalysed by ADP-dependent phosphofructokinase/glucokinase: D7D81_07845.
4. D-Fructose 1,6-bisphosphate <=> Glycerone phosphate + D-Glyceraldehyde 3-phosphate (R01068, EC 4.1.2.13). Catalysed by fructose-bisphosphate aldolase, class II: D7D81_04510, D7D81_06555, D7D81_07835.
5. Glycerone phosphate <=> D-Glyceraldehyde 3-phosphate. D-Glyceraldehyde 3-phosphate <=> Glycerone phosphate (R01015, EC 5.3.1.1). Catalysed by triosephosphate isomerase (TIM): D7D81_05810, D7D81_09215.
6. D-Glyceraldehyde 3-phosphate <=> 3-Phospho-D-glyceroyl phosphate. D-Glyceraldehyde 3-phosphate + Orthophosphate + NAD+ <=> 3-Phospho-D-glyceroyl phosphate + NADH + H+ (R01061, EC 1.2.1.12). Catalysed by glyceraldehyde 3-phosphate dehydrogenase (phosphorylating): gap (D7D81_05800).
7. 3-Phospho-D-glyceroyl phosphate <=> 3-Phospho-D-glycerate. ATP + 3-Phospho-D-glycerate <=> ADP + 3-Phospho-D-glyceroyl phosphate (R01512, EC 2.7.2.3). Catalysed by phosphoglycerate kinase: D7D81_05805.
8. 3-Phospho-D-glycerate <=> 2-Phospho-D-glycerate. 2-Phospho-D-glycerate <=> 3-Phospho-D-glycerate (R01518, EC 5.4.2.12). Catalysed by 2,3-bisphosphoglycerate-independent phosphoglycerate mutase: D7D81_05815.
9. 2-Phospho-D-glycerate <=> Phosphoenolpyruvate. 2-Phospho-D-glycerate <=> Phosphoenolpyruvate + H2O (R00658, EC 4.2.1.11). Catalysed by enolase 1/2/3: D7D81_05820.
10. Phosphoenolpyruvate => Pyruvate. ATP + Pyruvate <=> ADP + Phosphoenolpyruvate (R00200, EC 2.7.1.40). Catalysed by pyruvate kinase: pyk (D7D81_17290).

Gluconeogenesis, oxaloacetate => fructose-6P (module M00003, complete in this genome)
1. Oxaloacetate => Phosphoenolpyruvate. ATP + Oxaloacetate <=> ADP + Phosphoenolpyruvate + CO2 (R00341, EC 4.1.1.49). Catalysed by phosphoenolpyruvate carboxykinase (ATP): D7D81_17260.
2. Phosphoenolpyruvate <=> 2-Phospho-D-glycerate. Reaction R00658 (D7D81_05820), as in step 9 of module M00001.
3. 2-Phospho-D-glycerate <=> 3-Phospho-D-glycerate. Reaction R01518 (D7D81_05815), as in step 8 of module M00001.
4. 3-Phospho-D-glycerate <=> 3-Phospho-D-glyceroyl phosphate. Reaction R01512 (D7D81_05805), as in step 7 of module M00001.
5. 3-Phospho-D-glyceroyl phosphate <=> D-Glyceraldehyde 3-phosphate. Reaction R01061 (gap), as in step 6 of module M00001.
6. D-Glyceraldehyde 3-phosphate <=> Glycerone phosphate. Reaction R01015 (D7D81_05810, D7D81_09215), as in step 5 of module M00001.
7. Glycerone phosphate + D-Glyceraldehyde 3-phosphate <=> D-Fructose 1,6-bisphosphate. Reaction R01068 (D7D81_04510, D7D81_06555, D7D81_07835), as in step 4 of module M00001.
8. D-Fructose 1,6-bisphosphate => D-Fructose 6-phosphate. D-Fructose 1,6-bisphosphate + H2O <=> D-Fructose 6-phosphate + Orthophosphate (R00762, EC 3.1.3.11). Catalysed by fructose-1,6-bisphosphatase II: glpX (D7D81_06485).

Further reactions
- Pyruvate <=> Acetyl-CoA. 2 Reduced ferredoxin + Acetyl-CoA + CO2 + 2 H+ <=> 2 Oxidized ferredoxin + Pyruvate + CoA (R01196, EC 1.2.7.1, 1.2.7.11). Catalysed by 2-oxoglutarate/2-oxoacid ferredoxin oxidoreductase subunit alpha: vorB (D7D81_14110); 2-oxoglutarate/2-oxoacid ferredoxin oxidoreductase subunit beta: D7D81_14105; pyruvate-ferredoxin/flavodoxin oxidoreductase: nifJ (D7D81_03155), nifJ (D7D81_15385).
- Enzyme N6-(dihydrolipoyl)lysine <=> Enzyme N6-(lipoyl)lysine. Enzyme N6-(dihydrolipoyl)lysine + NAD+ <=> Enzyme N6-(lipoyl)lysine + NADH + H+ (R07618, EC 1.8.1.4). Catalysed by dihydrolipoyl dehydrogenase: lpdA (D7D81_14985).
- alpha-D-Glucose <=> beta-D-Glucose (R01602, EC 5.1.3.3). Catalysed by aldose 1-epimerase: D7D81_07245.
- beta-D-Glucose => beta-D-Glucose 6-phosphate. ATP + beta-D-Glucose <=> ADP + beta-D-Glucose 6-phosphate (R01600, EC 2.7.1.2). Catalysed by glucokinase: D7D81_05640.
- beta-D-Glucose <=> beta-D-Glucose 6-phosphate. beta-D-Glucose + ADP <=> beta-D-Glucose 6-phosphate + AMP (R09086, EC 2.7.1.147). Catalysed by ADP-dependent phosphofructokinase/glucokinase: D7D81_07845.
- alpha-D-Glucose 6-phosphate <=> beta-D-Glucose 6-phosphate (R02739, EC 5.3.1.9). Catalysed by glucose-6-phosphate isomerase: D7D81_04235.
- alpha-D-Glucose 6-phosphate <=> beta-D-Fructose 6-phosphate (R02740, EC 5.3.1.9). Catalysed by glucose-6-phosphate isomerase: D7D81_04235.
- D-Fructose 6-phosphate <=> D-Fructose 1,6-bisphosphate. Diphosphate + D-Fructose 6-phosphate <=> Orthophosphate + D-Fructose 1,6-bisphosphate (R00764, EC 2.7.1.90). Catalysed by ATP-dependent phosphofructokinase / diphosphate-dependent phosphofructokinase: D7D81_01075, D7D81_14065.
- Pyruvate <=> Phosphoenolpyruvate. ATP + Pyruvate + Orthophosphate <=> AMP + Phosphoenolpyruvate + Diphosphate (R00206, EC 2.7.9.1). Catalysed by pyruvate, orthophosphate dikinase: D7D81_17285.
- Acetate => Acetyl-CoA. ATP + Acetate + CoA <=> AMP + Diphosphate + Acetyl-CoA (R00235, EC 6.2.1.1). Catalysed by acetyl-CoA synthetase: D7D81_10505.
- (S)-Lactate <=> Pyruvate. (S)-Lactate + NAD+ <=> Pyruvate + NADH + H+ (R00703, EC 1.1.1.27). Catalysed by L-lactate dehydrogenase: D7D81_05625.
- Ethanol <=> Acetaldehyde. Ethanol + NADP+ <=> Acetaldehyde + NADPH + H+ (R00746, EC 1.1.1.2). Catalysed by alcohol dehydrogenase (NADP+): D7D81_01485.
- Ethanol <=> Acetaldehyde. Ethanol + NAD+ <=> Acetaldehyde + NADH + H+ (R00754, EC 1.1.1.1). Catalysed by acetaldehyde dehydrogenase / alcohol dehydrogenase: D7D81_12240, D7D81_17770.
- D-Glucose 1-phosphate => alpha-D-Glucose. D-Glucose 1-phosphate + H2O <=> alpha-D-Glucose + Orthophosphate (R00947, EC 3.1.3.10). Catalysed by glucose-1-phosphatase: D7D81_01710.
- D-Glucose 1-phosphate <=> alpha-D-Glucose 6-phosphate (R00959, EC 5.4.2.2). Catalysed by phosphoglucomutase: D7D81_04920.
- D-Glucose => alpha-D-Glucose 6-phosphate. Protein N(pi)-phospho-L-histidine + D-Glucose <=> Protein histidine + alpha-D-Glucose 6-phosphate (R02738, EC 2.7.1.199). Catalysed by sugar PTS system EIIA component: D7D81_02215; glucose PTS system EIICB or EIICBA component: D7D81_03590.
- Salicin => Salicin 6-phosphate. Protein N(pi)-phospho-L-histidine + Salicin <=> Protein histidine + Salicin 6-phosphate (R04394, EC 2.7.1.-). Catalysed by sugar PTS system EIIA component: D7D81_02215.
- Salicin 6-phosphate => beta-D-Glucose 6-phosphate. Salicin 6-phosphate + H2O <=> Salicyl alcohol + beta-D-Glucose 6-phosphate (R05134, EC 3.2.1.86). Catalysed by 6-phospho-beta-glucosidase: D7D81_05590, D7D81_17315.
- Arbutin => Arbutin 6-phosphate. Protein N(pi)-phospho-L-histidine + Arbutin <=> Protein histidine + Arbutin 6-phosphate (R05132, EC 2.7.1.-). Catalysed by sugar PTS system EIIA component: D7D81_02215.
- Arbutin 6-phosphate => beta-D-Glucose 6-phosphate. Arbutin 6-phosphate + H2O <=> Hydroquinone + beta-D-Glucose 6-phosphate (R05133, EC 3.2.1.86). Catalysed by 6-phospho-beta-glucosidase: D7D81_05590, D7D81_17315.

Modules complete in this genome
- Glycolysis, core module involving three-carbon compounds (M00002)
- Gluconeogenesis, oxaloacetate => fructose-6P (M00003)
- Glycolysis (Embden-Meyerhof pathway), glucose => pyruvate (M00001)
- Pyruvate oxidation, pyruvate => acetyl-CoA (M00307)
